Organism: Equus caballus

Ligands in cell-cell communication lists:
1. [this receptor]: listed by ConnectomeDB2025; inferred from the human pair; PMID 17618280

Receptor: CELSR2